Organism: Gossypium hirsutum
Source: MapMan bin assignment (PLAZA 5.0)

Catalytic component (2):
Gohir.A08G211800, Gohir.D08G228501

Membrane-anchor component (4):
Gohir.A09G078100, Gohir.A10G038800, Gohir.D09G078500, Gohir.D10G039700

MapMan bin: Protein modification > glycosylation > N-linked glycosylation > dolichol-phosphate-linked oligosaccharide precursor assembly > ALG13-ALG14 UDP-N-acetylglucosamine transferase heterodimer
Identifier: 18.1.1.4.2
Parent bin: Protein modification > glycosylation > N-linked glycosylation > dolichol-phosphate-linked oligosaccharide precursor assembly
Child terms with annotated genes: Protein modification > glycosylation > N-linked glycosylation > dolichol-phosphate-linked oligosaccharide precursor assembly > ALG13-ALG14 UDP-N-acetylglucosamine transferase heterodimer > catalytic component ALG13 (2); Protein modification > glycosylation > N-linked glycosylation > dolichol-phosphate-linked oligosaccharide precursor assembly > ALG13-ALG14 UDP-N-acetylglucosamine transferase heterodimer > membrane-anchor component ALG14 (4)
